Chorismate biosynthesis in Ewingella americana

Class: Metabolic intermediate biosynthesis. Proteins placed by automatic annotation (unreviewed entries).

Sub-pathway: chorismate from D-erythrose 4-phosphate and phosphoenolpyruvate
Step 1 of 7: 3-deoxy-7-phosphoheptulonate synthase (EC 2.5.1.54). Genes: EAH77_24545 (A0A502FWB2), EAH77_09170 (A0A502GLA0), aroG (EAH77_03580, A0A502GNL0)
  D-erythrose 4-phosphate + phosphoenolpyruvate + H2O = 7-phospho-2-dehydro-3-deoxy-D-arabino-heptonate + phosphate [RHEA:14717]
Step 2 of 7: 3-dehydroquinate synthase (EC 4.2.3.4). Genes: aroB (EAH77_17865, A0A502G9D6)
  7-phospho-2-dehydro-3-deoxy-D-arabino-heptonate = 3-dehydroquinate + phosphate [RHEA:21968]
Step 3 of 7: 3-dehydroquinate dehydratase (EC 4.2.1.10). Genes: aroQ (EAH77_10315, A0A502GHS7)
  3-dehydroquinate = 3-dehydroshikimate + H2O [RHEA:21096]
Step 4 of 7: shikimate dehydrogenase (NADP(+)) (EC 1.1.1.25). Genes: aroE (EAH77_25115, A0A502FSY7)
  shikimate + NADP(+) = 3-dehydroshikimate + NADPH + H(+) [RHEA:17737]
Step 5 of 7: shikimate kinase (EC 2.7.1.71). Genes: aroK (EAH77_17870, A0A502GA19), aroL (EAH77_05240, A0A502GTE8)
  shikimate + ATP = 3-phosphoshikimate + ADP + H(+) [RHEA:13121]
Step 6 of 7: 3-phosphoshikimate 1-carboxyvinyltransferase (EC 2.5.1.19). Genes: aroA (EAH77_02405, A0A502GUH0)
  3-phosphoshikimate + phosphoenolpyruvate = 5-O-(1-carboxyvinyl)-3-phosphoshikimate + phosphate [RHEA:21256]
Step 7 of 7: chorismate synthase (EC 4.2.3.5). Genes: aroC (EAH77_07340, A0A502GNC5)
  5-O-(1-carboxyvinyl)-3-phosphoshikimate = chorismate + phosphate [RHEA:21020]
